# Protein modification > glycosylation > N-linked glycosylation > dolichol-phosphate-linked oligosaccharide precursor assembly > alpha-1,6 mannosyltransferase (ALG12)

Organism: Eragrostis curvula
Source: MapMan bin assignment (PLAZA 5.0)

Genes assigned to this bin (1):
- EJB05_38505

Identifier: 18.1.1.4.6
Parent bin: Protein modification > glycosylation > N-linked glycosylation > dolichol-phosphate-linked oligosaccharide precursor assembly
